Organism: Daphnia magna. Proteins placed by automatic annotation (unreviewed entries).

Member: glycerol-3-phosphate dehydrogenase (NAD(+)) (EC 1.1.1.8). Genes: APZ42_019186 (A0A162CP72)
  sn-glycerol 3-phosphate + NAD(+) = dihydroxyacetone phosphate + NADH + H(+) [RHEA:11092]

Pathway: alpha-glycerophosphate cycle (phospholipid metabolism) in Daphnia magna.
